Regulon: LOC104798490 targets
Species: Tarenaya hassleriana
Database: PlantRegMap
Product: probable transcription factor KAN2
Method: promoter motif matches that lie in conserved elements or pass the FunTFBS conservation filter

Targets with a functional binding site (FunTFBS) (29):
LOC104814421, LOC104813946, LOC104804654, LOC104801618, LOC104822422, LOC104798724, LOC104808793, LOC104805317, LOC104807802, LOC104810859, LOC104806579, LOC104825780, LOC104811692, LOC104812935, LOC104819227, LOC104823921, LOC104825783, LOC104808305, LOC104812937, LOC104812040, LOC104823887, LOC104809932, LOC104826550, LOC104815699, LOC104826549,
LOC104807528, LOC104807529, LOC104803325, LOC104818234

Targets with a motif in a conserved element (36):
LOC104819289 LOC104808619 LOC104802352 LOC104799247 LOC104802111 LOC104822303 LOC104814752 LOC104809169 LOC104810092 LOC104808255 TRNAI-AAU LOC104801453 LOC104807616 LOC104798331 LOC104805766 LOC104804752 LOC104823597 LOC104801084 LOC104798555 LOC104817846 LOC104820503 LOC104825072 LOC104827266 LOC104811034 LOC104825620
LOC104805400 LOC104809176 LOC104817459 LOC104811728 LOC104823516 LOC104816623 LOC104827378 LOC104812947 LOC104807873 LOC104803382 LOC104820849
